Tyrosine metabolism - Nocardioides lacus
KEGG pathway nlb00350
Organism: Nocardioides lacus (Prokaryotes > Bacteria > Actinomycetota > Nocardioides)
The steps and any description are KEGG's general ones. This genome's genes are matched to them by orthology.
Only part of this genome's gene assignments is listed here.
Class: Metabolism > Amino acid metabolism

## Reactions
  2-Hydroxyhepta-2,4-dienedioate => 2,4-Dihydroxyhept-2-enedioate. 2-Hydroxyhepta-2,4-dienedioate + H2O <=> 2,4-Dihydroxyhept-2-enedioate (R06897, EC 4.2.1.-). Catalysed by 2-oxo-hept-3-ene-1,7-dioate hydratase: hpaH (P5P86_09640).
  2-Oxohept-3-enedioate => 2,4-Dihydroxyhept-2-enedioate. 2-Oxohept-3-enedioate + H2O <=> 2,4-Dihydroxyhept-2-enedioate (R04132, EC 4.2.1.-). Catalysed by 2-oxo-hept-3-ene-1,7-dioate hydratase: hpaH.
  3,4-Dihydroxyphenylethyleneglycol <=> 3,4-Dihydroxymandelaldehyde. 3,4-Dihydroxyphenylethyleneglycol + NAD+ <=> 3,4-Dihydroxymandelaldehyde + NADH + H+ (R04880, EC 1.1.1.1). Catalysed by alcohol dehydrogenase: P5P86_01335; alcohol dehydrogenase, propanol-preferring: P5P86_01780.
